# Protein homeostasis > ubiquitin-proteasome system > 26S proteasome > 19S regulatory particle > non-ATPase components > regulatory component RPN12

Organism: Davidia involucrata
Source: MapMan bin assignment (PLAZA 5.0)

Genes assigned to this bin (2):
- Dinv38812
- Dinv37501

Identifier: 19.2.5.2.2.11
Parent bin: Protein homeostasis > ubiquitin-proteasome system > 26S proteasome > 19S regulatory particle > non-ATPase components
